Glutathione metabolism in Streptomyces tubercidicus

Class: Sulfur metabolism. Proteins placed by automatic annotation (unreviewed entries).

Member: gamma-glutamyltransferase (EC 2.3.2.2); glutathione gamma-glutamate hydrolase (EC 3.4.19.13). Genes: Stube_68760 (A0A640V1E5)
  an N-terminal (5-L-glutamyl)-[peptide] + an alpha-amino acid = 5-L-glutamyl amino acid + an N-terminal L-alpha-aminoacyl-[peptide] [RHEA:23904]
  an S-substituted glutathione + H2O = an S-substituted L-cysteinylglycine + L-glutamate [RHEA:59468]
  glutathione + H2O = L-cysteinylglycine + L-glutamate [RHEA:28807]
Member: glutathione gamma-glutamate hydrolase (EC 3.4.19.13); gamma-glutamyltransferase (EC 2.3.2.2). Genes: Stube_09200 (A0A640UKB8)
  an S-substituted glutathione + H2O = an S-substituted L-cysteinylglycine + L-glutamate [RHEA:59468]
  an N-terminal (5-L-glutamyl)-[peptide] + an alpha-amino acid = 5-L-glutamyl amino acid + an N-terminal L-alpha-aminoacyl-[peptide] [RHEA:23904]
  glutathione + H2O = L-cysteinylglycine + L-glutamate [RHEA:28807]
